Minicystis-rosea (paromita98/RECONSTRUCTION-OF-GENOME-SCALE-METABOLIC-MODEL): sulfate activation for sulfonation
Organism: Minicystis rosea
4 reactions and 3 genes.

reaction | equation | compartment | EC | gene rule | PMID
ATP:sulfate adenylyltransferase | ATP + Sulfate <-> PPi + APS | cytosol | 2.7.7.4 | NZ_CP016211_1_5394214_5392916 and NZ_CP016211_1_5395119_5394214 | -
ATP:adenylylsulfate 3'-phosphotransferase | ATP + APS -> H+ + ADP + 3-phosphoadenylylsulfate | cytosol | 2.7.1.25 | NZ_CP016211_1_7746879_7746355 | -
ATP:selenate adenylyltransferase | ATP + Selenate -> H+ + PPi + Adenylylselenate | cytosol | 2.7.7.4 | NZ_CP016211_1_5394214_5392916 and NZ_CP016211_1_5395119_5394214 | -
ATP:adenylylsulfate 3'-phosphotransferase | ATP + Adenylylselenate -> H+ + ADP + 3'-Phosphoadenylylselenate | cytosol | 2.7.1.25 | NZ_CP016211_1_7746879_7746355 | -

Genes: NZ_CP016211_1_7746879_7746355, NZ_CP016211_1_5394214_5392916, NZ_CP016211_1_5395119_5394214